One subsystem of EMBL GEMs Desulfovermiculus halophilus DSM 18834, a genome-scale metabolic model of Desulfovermiculus halophilus DSM 18834: 20 reactions and 31 genes.
The model file names no subsystems; reactions are grouped by the subsystem or pathway that their identifiers have in BiGG, VMH, KEGG or MetaCyc, so a group may be only a fragment of its pathway.

- D-Glycerate 2-phosphate ⇌ H2O + Phosphoenolpyruvate in the cytosol. Enolase (EC 4.2.1.11), encoded by WP_027370480.1.
- ADP + H+ + Phosphoenolpyruvate → ATP + Pyruvate in the cytosol. Pyruvate kinase (EC 2.7.1.40), encoded by WP_027369628.1 or WP_027369836.1.
- ATP + H2O + Pyruvate → AMP + 2 H+ + Phosphoenolpyruvate + Phosphate in the cytosol. Phosphoenolpyruvate synthase (EC 2.7.9.2), encoded by WP_027369761.1 or WP_027371142.1 or WP_034622093.1.
- D-Fructose 1,6-bisphosphate ⇌ Dihydroxyacetone phosphate + Glyceraldehyde 3-phosphate in the cytosol. Fructose-bisphosphate aldolase (EC 4.1.2.13), encoded by WP_027370316.1 or WP_027370845.1.
- Dihydroxyacetone phosphate ⇌ Glyceraldehyde 3-phosphate in the cytosol. Triose-phosphate isomerase (EC 5.3.1.1), encoded by WP_027371482.1 or WP_027371483.1.
- Glyceraldehyde 3-phosphate + NAD+ + Phosphate ⇌ 3-Phospho-D-glyceroyl phosphate + H+ + NADH in the cytosol. Glyceraldehyde-3-phosphate dehydrogenase (EC 1.2.1.59), encoded by WP_027370199.1 or WP_027370300.1.
- 3-Phospho-D-glyceroyl phosphate + H+ + NADPH → Glyceraldehyde 3-phosphate + NADP+ + Phosphate in the cytosol. Glyceraldehyde-3-phosphate dehydrogenase (NAD(P)+) (phosphorylating) (EC 1.2.1.59), encoded by WP_027370300.1.
- 3-Phospho-D-glycerate + ATP ⇌ 3-Phospho-D-glyceroyl phosphate + ADP in the cytosol. Phosphoglycerate kinase (EC 2.7.2.3), encoded by WP_027371483.1.
- D-Fructose 1,6-bisphosphate + H2O → D-Fructose 6-phosphate + Phosphate in the cytosol. Fructose-bisphosphatase (EC 3.1.3.11), encoded by WP_027369340.1 or WP_027369770.1.
- D-Glucose 6-phosphate ⇌ D-Fructose 6-phosphate in the cytosol. Glucose-6-phosphate isomerase (EC 5.3.1.9), encoded by WP_027370685.1.
- NAD+ + Dihydrolipolprotein → H+ + NADH + Lipoylprotein in the cytosol. Glycine-cleavage complex (EC 1.8.1.4), encoded by WP_027370505.1 and WP_027370915.1 and WP_034622223.1 and WP_051564512.1.
- ATP + D-Glucose → ADP + D-Glucose 6-phosphate + H+ in the cytosol. Hexokinase (D-glucose:ATP) (EC 2.7.1.2), encoded by WP_027370467.1.
- GTP + Oxaloacetate → CO2 + GDP + Phosphoenolpyruvate in the cytosol. PEPCK re (EC 4.1.1.32), encoded by WP_027369617.1.
- D-Glycerate 2-phosphate ⇌ 3-Phospho-D-glycerate in the cytosol. Phosphoglycerate mutase (EC 5.4.2.12), encoded by WP_027369743.1 or WP_027370019.1 or WP_027370418.1 or WP_034622591.1.
- Glycogen → Branching glycogen in the cytosol. 1,4-alpha-glucan branching enzyme (glycogen -> bglycogen) (EC 2.4.1.18), encoded by WP_034622298.1.
- Branching glycogen + Phosphate → D-Glucose 1-phosphate in the cytosol. Glycogen phosphorylase (EC 2.4.1.1), encoded by WP_027370729.1.
- ATP + D-Glucose 1-phosphate + H+ → ADPglucose + Diphosphate in the cytosol. Glucose-1-phosphate adenylyltransferase (EC 2.7.7.27), encoded by WP_027371529.1.
- ADPglucose → ADP + Glycogen + H+ in the cytosol. Glycogen synthase (ADPGlc) (EC 2.4.1.21), encoded by WP_027370604.1 or WP_051564353.1.
- Glycogen + Phosphate → D-Glucose 1-phosphate in the cytosol. Glycogen phosphorylase, encoded by WP_027370729.1 or WP_034622298.1.
- Branching glycogen → Glycogen in the cytosol. Glycogen debranching enzyme (bglycogen -> glycogen) (EC 2.4.1.18), encoded by WP_027369302.1.

Subsystem: Glycolysis / Gluconeogenesis